MapMan bin: Carbohydrate metabolism > sucrose metabolism
Species: Spirodela polyrhiza
Database: MapMan bin assignment (PLAZA 5.0)
Identifier: 3.1
Parent bin: Carbohydrate metabolism
Child terms with annotated genes: Carbohydrate metabolism > sucrose metabolism > triose-phosphate translocation (1); Carbohydrate metabolism > sucrose metabolism > biosynthesis (17); Carbohydrate metabolism > sucrose metabolism > translocation (1); Carbohydrate metabolism > sucrose metabolism > degradation (16); Carbohydrate metabolism > sucrose metabolism > regulation of sucrose/starch partitioning (1)

Carbohydrate metabolism > sucrose metabolism > triose-phosphate translocation (1):
- Spipo14G0024900

Carbohydrate metabolism > sucrose metabolism > biosynthesis (17):
Spipo0G0009000, Spipo0G0172300, Spipo10G0033400, Spipo10G0053200, Spipo13G0027900, Spipo15G0034300, Spipo16G0026600, Spipo17G0034300, Spipo22G0037600, Spipo27G0016700, Spipo2G0103800, Spipo4G0110100, Spipo7G0045000, Spipo9G0007600, Spipo9G0033600, Spipo9G0039600, Spipo9G0051300

Carbohydrate metabolism > sucrose metabolism > translocation (1):
Spipo11G0051900

Carbohydrate metabolism > sucrose metabolism > degradation (16):
Spipo3G0031400, Spipo4G0116600, Spipo2G0121500, Spipo6G0009800, Spipo16G0021200, Spipo1G0086300, Spipo13G0010800, Spipo1G0051200, Spipo15G0026700, Spipo2G0031600, Spipo4G0071200, Spipo0G0007700, Spipo3G0020700, Spipo7G0042700, Spipo9G0037600, Spipo20G0008000

Carbohydrate metabolism > sucrose metabolism > regulation of sucrose/starch partitioning (1):
- Spipo6G0064300
